# Mismatch repair - Loigolactobacillus backii
KEGG pathway lbt03430
Organism: Loigolactobacillus backii (Prokaryotes > Bacteria > Bacilli > Loigolactobacillus)
Projected from a reference pathway through KEGG orthologs, so not all of it need apply to this organism.
Class: Genetic Information Processing > Replication and repair

[Genes]
- AYR52_02205: DNA mismatch repair protein MutS [K03555]
- AYR52_02315: DNA mismatch repair protein MutS [K07456]
- AYR52_02210: DNA mismatch repair protein MutL [K03572]
- AYR52_07535: ATP-dependent DNA helicase PcrA [K03657; EC 5.6.2.4]
- AYR52_08175: ATP-dependent DNA helicase [K03657; EC 5.6.2.4]
- AYR52_11775: ATP-dependent DNA helicase [K03657; EC 5.6.2.4]
- AYR52_03335: exodeoxyribonuclease VII large subunit [K03601; EC 3.1.11.6]
- AYR52_03340: exodeoxyribonuclease VII small subunit [K03602; EC 3.1.11.6]
- AYR52_05065: single-stranded-DNA-specific exonuclease RecJ [K07462; EC 3.1.-.-]
- AYR52_10260: single-stranded DNA-binding protein [K03111]
- AYR52_05940: single-stranded DNA-binding protein [K03111]
- dnaE (AYR52_04565): DNA polymerase III subunit alpha [K02337; EC 2.7.7.7]
- polC (AYR52_04930): PolC-type DNA polymerase III [K03763; EC 2.7.7.7]
- AYR52_10290: DNA polymerase III subunit beta [K02338; EC 2.7.7.7]
- AYR52_01800: DNA polymerase III subunit gamma/tau [K02343; EC 2.7.7.7]
- AYR52_05195: DNA polymerase III subunit delta [K02340; EC 2.7.7.7]
- AYR52_01835: DNA polymerase III subunit delta' [K02341; EC 2.7.7.7]
- AYR52_06535: exonuclease [K02342; EC 2.7.7.7]
- ligA (AYR52_07530): DNA ligase (NAD(+)) LigA [K01972; EC 6.5.1.2]
